Menaquinone biosynthesis in Micavibrio aeruginosavorus ARL-13

Genome GCF_000226315.1 (Bdellovibrionota); 5 of 12 orthologous groups present.

- MenH, 2-succinyl-6-hydroxy-2,4-cyclohexadiene-1-carboxylate synthase (COG0596; EC 4.2.99.20): MICA_RS00360 (WP_014101652.1, 259 aa), MICA_RS05500 (WP_014102714.1, 297 aa), MICA_RS07060 (WP_236619869.1, 342 aa), MICA_RS10645 (WP_014103762.1, 280 aa)
  5-enolpyruvoyl-6-hydroxy-2-succinyl-cyclohex-3-ene-1-carboxylate = (1R,6R)-6-hydroxy-2-succinyl-cyclohexa-2,4-diene-1-carboxylate + pyruvate
- MenE/FadK, O-succinylbenzoic acid-CoA ligase (COG0318; EC 6.2.1.26): MICA_RS03985 (WP_236619962.1, 594 aa), MICA_RS10705 (WP_041794603.1, 573 aa)
  2-succinylbenzoate + ATP + CoA = 2-succinylbenzoyl-CoA + AMP + diphosphate
- FadM, 1,4-dihydroxy-2-naphthoyl-CoA hydrolase (COG0824; EC 3.1.2.28): MICA_RS05550 (WP_014102728.1, 134 aa), MICA_RS06135 (WP_014102845.1, 140 aa), MICA_RS11305 (WP_014103901.1, 185 aa)
  1,4-dihydroxy-2-naphthoyl-CoA + H2O = 1,4-dihydroxy-2-naphthoate + CoA + H(+)
- Add, 6-amino-6-deoxyfutalosine deaminase (COG1816; EC 3.5.4.40): MICA_RS04405 (WP_014102497.1, 349 aa)
  6-amino-6-deoxyfutalosine + H2O + H(+) = futalosine + NH4(+)
- MtnN, Futalosine hydrolase (COG0775; EC 3.2.2.26): MICA_RS07090 (WP_014103042.1, 502 aa)
  futalosine + H2O = dehypoxanthine futalosine + hypoxanthine
Not found in this genome: MenF (COG1169), MenD (COG1165), MenC (COG1441), MenB (COG0447), MenA (COG1575), MqnA (COG1427), MqnD (COG2107)
